Peptidoglycan recycling in Vibrio azureus NBRC 104587

Class: Cell wall biogenesis. Proteins placed by automatic annotation (unreviewed entries).

Member: N-acetylglucosamine kinase (EC 2.7.1.59). Genes: nagK (VAZ01S_013_00460, U3BZB9)
  N-acetyl-D-glucosamine + ATP = N-acetyl-D-glucosamine 6-phosphate + ADP + H(+) [RHEA:17417]
Member: anhydro-N-acetylmuramic acid kinase (EC 2.7.1.170). Genes: anmK (VAZ01S_045_00390, U3A996)
  1,6-anhydro-N-acetyl-beta-muramate + ATP + H2O = N-acetyl-D-muramate 6-phosphate + ADP + H(+) [RHEA:24952]
Member: N-acetylmuramic acid 6-phosphate etherase (EC 4.2.1.126). Genes: murQ (VAZ01S_011_00310, U3C7S3)
  N-acetyl-D-muramate 6-phosphate + H2O = N-acetyl-D-glucosamine 6-phosphate + (R)-lactate [RHEA:26410]
Member: UDP-N-acetylmuramate L-alanyl-gamma-D-glutamyl-meso-2,6-diaminoheptanedioate ligase (EC 6.3.2.45). Genes: mpl (VAZ01S_027_00660, U3CB83)
  UDP-N-acetyl-alpha-D-muramate + L-alanyl-gamma-D-glutamyl-meso-2,6-diaminopimelate + ATP = UDP-N-acetyl-alpha-D-muramoyl-L-alanyl-gamma-D-glutamyl-meso-2,6-diaminopimelate + ADP + phosphate + H(+) [RHEA:29563]
Other members. Genes: nagZ (VAZ01S_045_00400, U3ATE7)
